# Fructose and mannose metabolism - Thermococcus guaymasensis
KEGG pathway tgy00051
Organism: Thermococcus guaymasensis (Prokaryotes > Archaea > Methanobacteriota > Thermococcus)
Genes are placed on KEGG's reference pathway by orthology. The organism may not use every step.
Class: Metabolism > Carbohydrate metabolism

[GDP-Man biosynthesis, Fru-6P => GDP-Man (module M01000, complete in this genome)]
1. D-Fructose 6-phosphate <=> D-Mannose 6-phosphate. D-Mannose 6-phosphate <=> D-Fructose 6-phosphate (R00772, EC 5.3.1.8). Catalysed by mannose-1-phosphate guanylyltransferase / mannose-6-phosphate isomerase: cpsB (X802_07905).
2. D-Mannose 6-phosphate <=> D-Mannose 1-phosphate (R01818, EC 5.4.2.8). Catalysed by phosphomannomutase / phosphoglucomutase: X802_07900.
3. D-Mannose 1-phosphate => GDP-mannose. GTP + D-Mannose 1-phosphate <=> Diphosphate + GDP-mannose (R00885, EC 2.7.7.13). Catalysed by mannose-1-phosphate guanylyltransferase: X802_08835; mannose-1-phosphate guanylyltransferase / mannose-6-phosphate isomerase: cpsB.

[Further reactions]
D-Fructose => D-Fructose 6-phosphate. ATP + D-Fructose <=> ADP + D-Fructose 6-phosphate (R00760, EC 2.7.1.4). Catalysed by fructokinase: X802_00665.
D-Fructose 1,6-bisphosphate => D-Fructose 6-phosphate. D-Fructose 1,6-bisphosphate + H2O <=> D-Fructose 6-phosphate + Orthophosphate (R00762, EC 3.1.3.11). Catalysed by fructose 1,6-bisphosphate aldolase/phosphatase: X802_04460.
D-Fructose 1,6-bisphosphate <=> D-Glyceraldehyde 3-phosphate. D-Fructose 1,6-bisphosphate <=> Glycerone phosphate + D-Glyceraldehyde 3-phosphate (R01068, EC 4.1.2.13). Catalysed by fructose 1,6-bisphosphate aldolase/phosphatase: X802_04460; fructose-bisphosphate aldolase, class I: X802_01700.
D-Glyceraldehyde 3-phosphate <=> Glycerone phosphate (R01015, EC 5.3.1.1). Catalysed by triosephosphate isomerase (TIM): X802_05030.
D-Fructose 1-phosphate <=> Glycerone phosphate + D-Glyceraldehyde (R02568, EC 4.1.2.13). Catalysed by fructose 1,6-bisphosphate aldolase/phosphatase: X802_04460; fructose-bisphosphate aldolase, class I: X802_01700.
L-Fuculose 1-phosphate => (S)-Lactaldehyde + Glycerone phosphate. L-Fuculose 1-phosphate <=> Glycerone phosphate + (S)-Lactaldehyde (R02262, EC 4.1.2.17). Catalysed by L-fuculose-phosphate aldolase: X802_04390.

[Modules complete in this genome]
GDP-Man biosynthesis, Fru-6P => GDP-Man (M01000)
